One subsystem of EMBL GEMs Oligella ureolytica DSM 18253, a genome-scale metabolic model of Oligella ureolytica DSM 18253: 15 reactions and 18 genes.
The model file names no subsystems; reactions are grouped by the subsystem or pathway that their identifiers have in BiGG, VMH, KEGG or MetaCyc, so a group may be only a fragment of its pathway.

- Ethanol + NADP+ ⇌ Acetaldehyde + H+ + NADPH in the cytosol. Alcohol dehydrogenase (ethanol, NADP) (EC 1.1.1.1, 1.1.1.184, 1.1.1.2), encoded by WP_018573327.1.
- D-Glycerate 2-phosphate ⇌ H2O + Phosphoenolpyruvate in the cytosol. Enolase (EC 4.2.1.11), encoded by WP_018573740.1.
- ADP + H+ + Phosphoenolpyruvate → ATP + Pyruvate in the cytosol. Pyruvate kinase (EC 2.7.1.40), encoded by WP_026253584.1.
- CoA + NAD+ + Pyruvate → Acetyl-CoA + CO2 + NADH in the cytosol. Pyruvate dehydrogenase (EC 2.3.1.12), encoded by (WP_018573285.1 and WP_018574920.1 and WP_018574921.1) or (WP_018574919.1 and WP_018574920.1 and WP_018574921.1).
- ATP + H2O + Pyruvate → AMP + 2 H+ + Phosphoenolpyruvate + Phosphate in the cytosol. Phosphoenolpyruvate synthase (EC 2.7.9.2), encoded by WP_018574892.1.
- D-Fructose 1,6-bisphosphate ⇌ Dihydroxyacetone phosphate + Glyceraldehyde 3-phosphate in the cytosol. Fructose-bisphosphate aldolase (EC 4.1.2.13), encoded by WP_018573918.1.
- Dihydroxyacetone phosphate ⇌ Glyceraldehyde 3-phosphate in the cytosol. Triose-phosphate isomerase (EC 5.3.1.1), encoded by WP_018574728.1.
- Glyceraldehyde 3-phosphate + NAD+ + Phosphate ⇌ 3-Phospho-D-glyceroyl phosphate + H+ + NADH in the cytosol. Glyceraldehyde-3-phosphate dehydrogenase (EC 1.2.1.59), encoded by WP_018573304.1.
- 3-Phospho-D-glycerate + ATP ⇌ 3-Phospho-D-glyceroyl phosphate + ADP in the cytosol. Phosphoglycerate kinase (EC 2.7.2.3), encoded by WP_018573303.1 or WP_018574728.1.
- D-Fructose 1,6-bisphosphate + H2O → D-Fructose 6-phosphate + Phosphate in the cytosol. Fructose-bisphosphatase (EC 3.1.3.11), encoded by WP_018574250.1.
- D-Glucose 6-phosphate ⇌ D-Fructose 6-phosphate in the cytosol. Glucose-6-phosphate isomerase (EC 5.3.1.9), encoded by WP_018575109.1.
- D-Glycerate 2-phosphate ⇌ 3-Phospho-D-glycerate in the cytosol. Phosphoglycerate mutase (EC 5.4.2.12), encoded by WP_018573210.1 or WP_018574168.1 or WP_018574394.1.
- Glycogen + Phosphate → D-Glucose 1-phosphate in the cytosol. Glycogen phosphorylase, no gene assigned.
- ATP + D-Glucose 1-phosphate + H+ → ADPglucose + Diphosphate in the cytosol. Glucose-1-phosphate adenylyltransferase (EC 2.7.7.27), encoded by WP_018575110.1.
- ADPglucose → ADP + Glycogen + H+ in the cytosol. Glycogen synthase (ADPGlc) (EC 2.4.1.21), no gene assigned.

Genes: WP_018573327.1, WP_018573740.1, WP_018573918.1, WP_018574250.1, WP_018573304.1, WP_018575110.1, WP_018573285.1, WP_018574920.1, WP_018574921.1, WP_018574919.1, WP_018575109.1, WP_018573303.1, WP_018574728.1, WP_018573210.1, WP_018574168.1, WP_018574394.1, WP_018574892.1, WP_026253584.1

Subsystem: Glycolysis / Gluconeogenesis